A KEGG organism pathway
Organism: Mus pahari (shrew mouse) (Eukaryotes > Animals > Mammals > Rodents)
Projected from a reference pathway through KEGG orthologs, so not all of it need apply to this organism.

[Interactions and regulation (reference wiring, genes placed by orthology)]
Rora/Rorb/Rorc is linked to Bmal1 and Cry2/Cry1 (relation type not given).
Creb1 is linked to Per1/Per2/Per3 (relation type not given).
Nr1d1 is linked to Bmal1 and Cry2/Cry1 (relation type not given).
Bhlhe40/Bhlhe41 is linked to Bmal1 (relation type not given).
The complex of Cry2/Cry1 + Per2 + Csnk1d/110334729 [CSNK1E] is linked to the complex of Bmal1 + Clock/Npas2 (relation type not given).
The complex of Bmal1 + Clock/Npas2 is linked to Cry2/Cry1, Per1/Per2/Per3, Bhlhe40/Bhlhe41 and Nr1d1 (relation type not given).
Csnk1d/110334729 [CSNK1E] is linked to Per1/Per2/Per3 (relation type not given).
The complex of Rbx1/Cul1/Skp1 + Fbxw11/Btrc is linked to Per1/Per2/Per3 (relation type not given).
Rbx1/Cul1/Skp1 is linked to Cry2/Cry1 (relation type not given).
The complex of Rbx1/Cul1/Skp1 + Fbxl3 is linked to Cry2/Cry1 (relation type not given).
Prkaa1 group (Prkaa1, Prkaa2, Prkab2, Prkab1, Prkag2, Prkag3, Prkag1) is linked to Cry2/Cry1 (relation type not given).

[Genes]
Csnk1d (110332251): casein kinase I isoform X1 [K08959; EC 2.7.11.1]
110334729: casein kinase I [K08960; EC 2.7.11.1]
Per1 (110331650): period circadian protein homolog 1 isoform X1 [K21944]
Per2 (110321613): period circadian protein homolog 2 isoform X1 [K02633]
Per3 (110322954): period circadian protein homolog 3 isoform X1 [K21945]
Cry2 (110317715): cryptochrome-2 [K02295]
Cry1 (110326483): cryptochrome-1 isoform X1 [K02295]
Bmal1 (110315308): aryl hydrocarbon receptor nuclear translocator-like protein 1 isoform X1 [K02296]
Clock (110330520): circadian locomoter output cycles protein kaput [K02223; EC 2.3.1.48]
Npas2 (110321916): neuronal PAS domain-containing protein 2 [K09026]
Nr1d1 (110332557): nuclear receptor subfamily 1 group D member 1 [K03728]
Rora (110327499): nuclear receptor ROR-alpha isoform X1 [K08532]
Rorb (110318357): nuclear receptor ROR-beta isoform X1 [K08533]
Rorc (110320015): nuclear receptor ROR-gamma isoform X1 [K08534]
Bhlhe40 (110316466): class E basic helix-loop-helix protein 40 [K03729]
Bhlhe41 (110317159): class E basic helix-loop-helix protein 41 isoform X1 [K03730]
Rbx1 (110334961): E3 ubiquitin-protein ligase RBX1 [K03868; EC 2.3.2.32]
Cul1 (110316251): cullin-1 [K03347]
Skp1 (110331774): S-phase kinase-associated protein 1 [K03094]
Fbxw11 (110331061): F-box/WD repeat-containing protein 11 isoform X1 [K03362]
Btrc (110337956): F-box/WD repeat-containing protein 1A isoform X1 [K03362]
Fbxl3 (110325312): F-box/LRR-repeat protein 3 [K10269]
Prkaa1 (110328784): 5'-AMP-activated protein kinase catalytic subunit alpha-1 isoform X1 [K07198; EC 2.7.11.31]
Prkaa2 (110323060): 5'-AMP-activated protein kinase catalytic subunit alpha-2 isoform X1 [K07198; EC 2.7.11.31]
Prkab2 (110320445): 5'-AMP-activated protein kinase subunit beta-2 [K07199]
Prkab1 (110312867): 5'-AMP-activated protein kinase subunit beta-1 [K07199]
Prkag2 (110315523): 5'-AMP-activated protein kinase subunit gamma-2 isoform X1 [K07200]
Prkag3 (110322106): 5'-AMP-activated protein kinase subunit gamma-3 isoform X1 [K07200]
Prkag1 (110334696): 5'-AMP-activated protein kinase subunit gamma-1 isoform X1 [K07200]
Creb1 (110322391): cyclic AMP-responsive element-binding protein 1 isoform X1 [K05870]

[Compounds on the reference map, across all species]
Calcium cation; 3',5'-Cyclic AMP

This pathway is Circadian rhythm - Mus pahari (shrew mouse).
KEGG pathway mpah04710
Class: Organismal Systems > Environmental adaptation

Circadian rhythm is an internal biological clock, which enables to sustain an approximately 24-hour rhythm in the absence of environmental cues. In mammals, the circadian clock mechanism consists of cell-autonomous transcription-translation feedback loops that drive rhythmic, 24-hour expression patterns of core clock components. The first negative feedback loop is a rhythmic transcription of period genes (PER1, PER2, and PER3) and chryptochrome genes (CRY1 and CRY2). PER and CRY proteins form a heterodimer, which acts on the CLOCK/BMAL1 heterodimer to repress its own transcription. PER and CRY proteins are phosphorylated by casein kinase epsilon (CKIepsilon), which leads to degradation and restarting of the cycle. The second loop is a positive feedback loop driven by the CLOCK/BMAL1 heterodimer, which initiates transcription of target genes containing E-box cis-regulatory enhancer sequences.

[Related pathways]
MAPK signaling pathway; Ubiquitin mediated proteolysis; Circadian entrainment
